One subsystem of AGORA2 Moraxella catarrhalis BC1, a genome-scale metabolic model of Moraxella catarrhalis BC1, version 2.01: 12 reactions and 10 genes.
Reactions are grouped by the subsystem they have in other AGORA2 strains.

1. acyl-carrier protein synthase, EC 2.7.8.7
   apoprotein + Coenzyme A => acyl carrier protein + proton + adenosine 3,5-bismonophosphate(4-)  (cytoplasm)

2. ATP:Pantothenate 4-Phosphotransferase, EC 2.7.1.33
   ATP + pantetheine <=> ADP + proton + Pantetheine 4-phosphate  (cytoplasm)
   Genes: 857576.3.146_9.peg

3. Phosphopantetheine Adenylyltransferase (Ec 2.7.7.3)
   ATP + proton + Pantetheine 4-phosphate => Dephospho-CoA + Diphosphate  (cytoplasm)
   Genes: 857576.3.319_15.peg

4. Dephospho Coenzyme A Kinase, EC 2.7.1.24
   ATP + Dephospho-CoA => ADP + Coenzyme A + proton  (cytoplasm)
   Genes: 857576.3.568_12.peg

5. 2 dehydropantoate formaldehyde lyase 3 methyl 2 oxobutanoate forming
   2-Dehydropantoate <=> 3-methyl-2-oxobutanoate + formaldehyde  (cytoplasm)
   Genes: E9Q_RS06080

6. 3-methyl-2-oxobutanoate hydroxymethyltransferase, EC 2.1.2.11
   3-methyl-2-oxobutanoate + Water + 5,10-Methylenetetrahydrofolate => 2-Dehydropantoate + 5,6,7,8-Tetrahydrofolate  (cytoplasm)
   Genes: 857576.3.1815.peg

7. 2 dehydropantoate 2 reductase, EC 1.1.1.169
   2-Dehydropantoate + proton + Nicotinamide adenine dinucleotide phosphate - reduced <=> Nicotinamide adenine dinucleotide phosphate + (R)-Pantoate  (cytoplasm)
   Genes: ilvC or E9Q_RS06415

8. pantothenate synthase, EC 6.3.2.1
   beta-alanine + ATP + (R)-Pantoate => AMP + proton + (R)-Pantothenate + Diphosphate  (cytoplasm)
   Genes: 857576.3.1814.peg

9. Pantothenate Kinase, EC 2.7.1.33
   ATP + (R)-Pantothenate => D-4-Phosphopantothenate + ADP + proton  (cytoplasm)
   Genes: 857576.3.146_9.peg

10. Phosphopantothenate-Cysteine Ligase, EC 6.3.2.-, 6.3.2.5
   D-4-Phosphopantothenate + ATP + L-cysteine => N-((R)-4-Phosphopantothenoyl)-L-cysteine + AMP + proton + Diphosphate  (cytoplasm)
   Genes: E9Q_RS04605

11. Phosphopantothenoylcysteine Decarboxylase, EC 4.1.1.36
   N-((R)-4-Phosphopantothenoyl)-L-cysteine + proton => Carbon dioxide + Pantetheine 4-phosphate  (cytoplasm)
   Genes: 857576.3.989.peg

12. (R)-4-Phosphopantothenate:L-Cysteine Ligase Ec:6.3.2.5
   D-4-Phosphopantothenate + CTP + L-cysteine => N-((R)-4-Phosphopantothenoyl)-L-cysteine + CMP + proton + Diphosphate  (cytoplasm)
   Genes: 857576.3.989.peg

Genes: E9Q_RS06080, 857576.3.568_12.peg, ilvC, E9Q_RS06415, 857576.3.1815.peg, 857576.3.1814.peg, 857576.3.146_9.peg, 857576.3.989.peg, E9Q_RS04605, 857576.3.319_15.peg

Subsystem: CoA synthesis